Valine, leucine, and isoleucine metabolism in Flavonifractor plautii YL31
Subsystem of AGORA2 Flavonifractor plautii YL31, a genome-scale metabolic model of Flavonifractor plautii YL31, version 2.01. It holds 27 reactions and 31 genes.

1. (R)-2,3-Dihydroxy-3-methylpentanoate:NADP+ oxidoreductase (23DHMPO), EC 1.1.1.86
   (R)-2,3-Dihydroxy-3-methylpentanoate + NADP+ ⇌ (R)-3-Hydroxy-3-methyl-2-oxopentanoate + H+ + NADPH  (cytosol)
   Genes: Flavonifractor_plautii_YL31__.RAST.CDS.2885

2. (S)-2-Aceto-2-hydroxybutanoate isomerase (2AHBUTI), EC 1.1.1.86, 5.4.99.3
   (S)-2-Aceto-2-hydroxybutanoate ⇌ (R)-3-Hydroxy-3-methyl-2-oxopentanoate  (cytosol)
   Genes: Flavonifractor_plautii_YL31__.RAST.CDS.2885

3. acyl-CoA dehydrogenase (Isobutiryl-CoA) (ACOADH2), EC 1.3.8.1
   2 isobutyryl-CoA(4-) + O2 → 2 2-Methylprop-2-enoyl-CoA + 2 H2O  (cytosol)
   Genes: Flavonifractor_plautii_YL31__.RAST.CDS.2278 or Flavonifractor_plautii_YL31__.RAST.CDS.3311

4. dihydroxy-acid dehydratase (2,3-dihydroxy-3-methylbutanoate) (DHAD1), EC 4.2.1.9
   (R)-2,3-Dihydroxy-3-methylbutanoate → 3-methyl-2-oxobutanoate + H2O  (cytosol)
   Genes: Flavonifractor_plautii_YL31__.RAST.CDS.1160 or Flavonifractor_plautii_YL31__.RAST.CDS.148 or Flavonifractor_plautii_YL31__.RAST.CDS.147 or Flavonifractor_plautii_YL31__.RAST.CDS.3442

5. 3-methyl-2-oxobutanoate synthase (3MOBS), EC 2.3.3.13, 4.1.3.12
   3-Carboxy-3-hydroxy-4-methylpentanoate + CoA + H+ ⇌ 3-methyl-2-oxobutanoate + Acetyl-CoA + H2O  (cytosol)
   Genes: Flavonifractor_plautii_YL31__.RAST.CDS.1788

6. Valine Transaminase (VALTA), EC 2.6.1.42, 2.6.1.6
   2-Oxoglutarate + L-valine ⇌ 3-methyl-2-oxobutanoate + L-glutamate  (cytosol)
   Genes: Flavonifractor_plautii_YL31__.RAST.CDS.181

7. Isoleucine Transaminase (ILETA), EC 2.6.1.42
   2-Oxoglutarate + L-isoleucine ⇌ 3-methyl-2-oxopentanoate + L-glutamate  (cytosol)
   Genes: Flavonifractor_plautii_YL31__.RAST.CDS.181

8. 2-oxoisovalerate dehydrogenase (acylating; 3-methyl-2-oxopentanoate) (OIVD3), EC 1.2.1.25
   3-methyl-2-oxopentanoate + CoA + NAD+ → 2-methylbutanoyl-CoA(4-) + CO2 + NADH  (cytosol)

9. (S)-2-methylbutanoyl-CoA:oxygen 2,3-oxidoreductase (ACOAD20), EC 1.3.8.1
   2 2-methylbutanoyl-CoA(4-) + O2 → 2 2-methylcrotonoyl-CoA(4-) + 2 H2O  (cytosol)
   Genes: Flavonifractor_plautii_YL31__.RAST.CDS.2278 or Flavonifractor_plautii_YL31__.RAST.CDS.3311

10. Leucine Transaminase (LEUTA), EC 2.6.1.42, 2.6.1.6, 2.6.1.67
   2-Oxoglutarate + L-leucine ⇌ 4-methyl-2-oxopentanoate + L-glutamate  (cytosol)
   Genes: Flavonifractor_plautii_YL31__.RAST.CDS.181

11. 2-oxoisovalerate dehydrogenase (acylating; 4-methyl-2-oxopentaoate) (OIVD1r), EC 1.2.1.25
   4-methyl-2-oxopentanoate + CoA + NAD+ ⇌ CO2 + Isovaleryl-CoA + NADH  (cytosol)

12. Dihydroxy-acid dehydratase (2,3-dihydroxy-3-methylpentanoate) (DHAD2), EC 4.2.1.9
   (R)-2,3-Dihydroxy-3-methylpentanoate → 3-methyl-2-oxopentanoate + H2O  (cytosol)
   Genes: Flavonifractor_plautii_YL31__.RAST.CDS.1160 or Flavonifractor_plautii_YL31__.RAST.CDS.148 or Flavonifractor_plautii_YL31__.RAST.CDS.147 or Flavonifractor_plautii_YL31__.RAST.CDS.3442

13. 3 hydroxyisobutyrate dehydrogenase (HIBD), EC 1.1.1.31
   3-hydroxy-2-methylpropanoate + NAD+ → 2-methyl-3-oxopropanoate + H+ + NADH  (cytosol)
   Genes: Flavonifractor_plautii_YL31__.RAST.CDS.3312 or Flavonifractor_plautii_YL31__.RAST.CDS.529 or Flavonifractor_plautii_YL31__.RAST.CDS.3511

14. 3-isopropylmalate dehydrogenase (EC 1.1.1.85) (IPMDr)
   3-Carboxy-2-hydroxy-4-methylpentanoate + NAD+ ⇌ 3-Carboxy-4-methyl-2-oxopentanoate + H+ + NADH  (cytosol)
   Genes: Flavonifractor_plautii_YL31__.RAST.CDS.2018 or Flavonifractor_plautii_YL31__.RAST.CDS.163

15. 3-isopropylmalate dehydratase (IPPMIa), EC 4.2.1.33
   3-Carboxy-2-hydroxy-4-methylpentanoate ⇌ 2-Isopropylmaleate + H2O  (cytosol)
   Genes: Flavonifractor_plautii_YL31__.RAST.CDS.2017 or Flavonifractor_plautii_YL31__.RAST.CDS.2016 or (Flavonifractor_plautii_YL31__.RAST.CDS.2017 and Flavonifractor_plautii_YL31__.RAST.CDS.2016)

16. 2-isopropylmalate hydratase (IPPMIb), EC 4.2.1.33
   2-Isopropylmaleate + H2O ⇌ 3-Carboxy-3-hydroxy-4-methylpentanoate  (cytosol)
   Genes: Flavonifractor_plautii_YL31__.RAST.CDS.2017 or Flavonifractor_plautii_YL31__.RAST.CDS.2016 or (Flavonifractor_plautii_YL31__.RAST.CDS.2016 and Flavonifractor_plautii_YL31__.RAST.CDS.2017)

17. ketol-acid reductoisomerase (2,3-dihydroxy-3-methylbutanoate) (KARA1), EC 1.1.1.86
   (R)-2,3-Dihydroxy-3-methylbutanoate + NADP+ ⇌ (S)-2-Acetolactate + H+ + NADPH  (cytosol)
   Genes: Flavonifractor_plautii_YL31__.RAST.CDS.2885

18. 2-Acetolactate pyruvate-lyase (carboxylating) (ACLS_b), EC 2.2.1.6
   (S)-2-Acetolactate + Thiamine diphosphate ⇌ Hydroxy ethyl Thiamin diphosphate + Pyruvate  (cytosol)
   Genes: Flavonifractor_plautii_YL31__.RAST.CDS.2881 and Flavonifractor_plautii_YL31__.RAST.CDS.2882

19. (S)-2-Aceto-2-hydroxybutanoate pyruvate-lyase (carboxylating) (ACHBPL), EC 2.2.1.6
   2-Oxobutanoate + Hydroxy ethyl Thiamin diphosphate ⇌ (S)-2-Aceto-2-hydroxybutanoate + Thiamine diphosphate  (cytosol)
   Genes: Flavonifractor_plautii_YL31__.RAST.CDS.2882 and Flavonifractor_plautii_YL31__.RAST.CDS.2881

20. pyruvatethiamin diphosphate acetaldehydetransferase (ACLS_a), EC 2.2.1.6
   H+ + Pyruvate + Thiamine diphosphate → CO2 + Hydroxy ethyl Thiamin diphosphate  (cytosol)
   Genes: (Flavonifractor_plautii_YL31__.RAST.CDS.2881 and Flavonifractor_plautii_YL31__.RAST.CDS.2882) or (unknown gene and Flavonifractor_plautii_YL31__.RAST.CDS.3002)

21. Lipoamide synthase (LPAMS), EC 1.2.4.1
   S-Acetyldihydrolipoamide + Thiamine diphosphate → Hydroxy ethyl Thiamin diphosphate + lipoamide  (cytosol)
   Genes: Flavonifractor_plautii_YL31__.RAST.CDS.3002 and unknown gene

22. (S)-2-Acetolactate isomerase (ALACI), EC 5.4.99.3, 1.1.1.86
   (S)-2-Acetolactate ⇌ 2-Oxo-3-hydroxyisovalerate  (cytosol)
   Genes: Flavonifractor_plautii_YL31__.RAST.CDS.2885

23. ketol-acid reductoisomerase (2,3-dihydroxy-3-methylbutanoate) (KARA3), EC 1.1.1.86
   (R)-2,3-Dihydroxy-3-methylbutanoate + NADP+ ⇌ 2-Oxo-3-hydroxyisovalerate + H+ + NADPH  (cytosol)
   Genes: Flavonifractor_plautii_YL31__.RAST.CDS.2885

24. 2-Methylacetyl-CoA thiolase (MACCOAT), EC 2.3.1.16
   2-methylacetoacetyl-CoA(4-) + CoA → Acetyl-CoA + Propanoyl-CoA  (cytosol)
   Genes: Flavonifractor_plautii_YL31__.RAST.CDS.533 or Flavonifractor_plautii_YL31__.RAST.CDS.2991 or Flavonifractor_plautii_YL31__.RAST.CDS.3506 or Flavonifractor_plautii_YL31__.RAST.CDS.64 or Flavonifractor_plautii_YL31__.RAST.CDS.134 or Flavonifractor_plautii_YL31__.RAST.CDS.853 or Flavonifractor_plautii_YL31__.RAST.CDS.110

25. Methylmalonyl Coenzyme A Decarboxylase (MMCD), EC 4.1.1.9
   H+ + (S)-methylmalonyl-CoA(5-) → CO2 + Propanoyl-CoA  (cytosol)
   Genes: Flavonifractor_plautii_YL31__.RAST.CDS.1649

26. methylmalonate-semialdehyde dehydrogenase (propanol) (MMSAD2), EC 1.2.1.27
   CoA + NAD+ + Propanal → H+ + NADH + Propanoyl-CoA  (cytosol)
   Genes: Flavonifractor_plautii_YL31__.RAST.CDS.2332

27. 3-oxoacid CoA-transferase (Succinyl-CoA: acetoacetate) (OCOAT1), EC 2.8.3.5
   Acetoacetate + Succinyl-CoA → Acetoacetyl-CoA + Succinate  (cytosol)
   Genes: Flavonifractor_plautii_YL31__.RAST.CDS.532 or (Flavonifractor_plautii_YL31__.RAST.CDS.62 and Flavonifractor_plautii_YL31__.RAST.CDS.63)